Exchange and demand reactions in Lelliottia amnigena
Subsystem of Lelliottia_amnigena_S37_bc37__testmultiplegenomes_RAST_fbamodel_SEED_model (TheMEMOLab/SalmonMicrobialGenomeAtlas_SMGA), a genome-scale metabolic model of Lelliottia amnigena. It holds 159 reactions.

Boundary reactions, extracellular_0, both ways: H+; Adenosine; Fumarate; Nitrite; Ornithine; Galactose; Succinate; L-methionine R-oxide; Pb; Xylose; Glycine; Deoxyuridine; PPi; Putrescine; Salicin; L-Threonine; L-Proline; Na+; Cd2+; Cbl; Inosine; Pyruvate; GLUM; D-Fructose; Glycerol-3-phosphate; L-Glutamate; Ubiquinone-8; Ubiquinol-8; Urea; Cytidine; Ca2+; Cu2+; L-Leucine; Thymidine; L-Arabinose; D-Mannitol; Cys-Gly; GLCN; NH3; L-Arginine; Ni2+; hexanesulfonate; Maltose; K+; Nicotinamide ribonucleotide; Glycerol; Phosphate; D-glucose-6-phosphate; L-Methionine; Deoxyadenosine; Zn2+; fe3; Uridine; Palmitate; L-Histidine; Deoxycytidine; Sucrose; ethanesulfonate; Dulcose; 2-keto-3-deoxygluconate; D-Serine; Spermidine; L-Serine; PAN; Acetate; Ferrichrome; D-Methionine; L-Aspartate; N-Acetyl-D-glucosamine; L-Alanine; Gly-Cys; L-Lysine; Ursin; Deoxyguanosine; Glucuronate; XAN; L-Asparagine; Phenylpropanoate; Deoxyinosine; Amylotriose; Sorbitol; D-Galacturonate; D-Alanine; D-Galactonate; Mg; D-Mannose; Fe2+; L-Lactate; Isethionate; butanesulfonate; BET; L-Tryptophan; Formate; Sulfate; Co2+; Myristic acid; D-Glucarate; Phosphonate; Mn2+; Guanosine; L-Methionine S-oxide; Cl-; Hg2+; D-Malate; D-Glucose; Citrate; Nitrate; TRHL; D-Ribose; HYXN; Sulfoacetate; H2S2O3; Maltohexaose; L-Tyrosine; L-Isoleucine; O2; Vitamin B12; methanesulfonate; Uracil; L-Glutamine; L-Valine; ocdca; Methanol; Thymine; LACT; L-Rhamnose; Thiamin; L-Phenylalanine; L-Malate; L-Fucose 1-phosphate; CELB; D-mannose-6-phosphate; Shikimate; Adenine; L-Cystine; GSH; Calomide; Ala-Ala; Chitobiose; N-Acetylmuramate; Arsenite; 4-Hydroxybenzoate; Enterobactin; Fe-enterochlin; CO2; Methane; H2; H2O; Heme; Niacin.
Boundary reactions, extracellular_0, both ways: S-Adenosyl-L-methionine; L-Cysteine; Riboflavin; Folate; Pyridoxal; BIOT.
Boundary reactions, cytosol_0, both ways: 4-5-dihydroxy-2-3-pentanedione; S-Adenosyl-4-methylthio-2-oxobutanoate; Biomass.